Clusters of the STRING functional association network
Organism: Monodelphis domestica

alpha-Linolenic acid metabolism, and Phospholipase D. Active site motifs.: PLA2G10, PLA2G12A, PTDSS1, LOC100009895, PLD3, PLA2G3, PLA2G4C, PLD4, PLA2G2E, TMEM189, PLA2G4E, PLD2, PISD, PLA2G6, PLD1, PROCA1, F7GAG3_MONDO, LOC100013657
Phospholipase D. Active site motifs., and Lysophospholipase, catalytic domain: PTDSS1, PLD3, PLA2G4C, PLD4, PLA2G4E, PLD2, PISD, PLA2G6, PLD1, F7GAG3_MONDO, LOC100013657
Phospholipase D family, and Phosphatidylserine biosynthetic process: PTDSS1, PLD4, PLD2, PISD, PLD1
Lysophospholipase, catalytic domain, and Phosphatidylethanolamine catabolic process: PLA2G4C, PLA2G4E, PLA2G6, F7GAG3_MONDO, LOC100013657
Phospholipase A2, histidine active site, and Fatty acid desaturase: PLA2G10, PLA2G12A, LOC100009895, PLA2G3, PLA2G2E, TMEM189, PROCA1
Phosphatidyl phospholipase B activity, and Chylomicron assembly: LPCAT1, PLA2G15, PLB1, LPCAT3, PNPLA6, LYPLA1
Glycerophospholipid catabolism, and Alkylglycerophosphoethanolamine phosphodiesterase activity: ENPP2, GDPD3, ENPP6, LOC103105270, GDPD1
Arachidonic acid metabolism: PLA2G12B, LOC100023663, PLA2G1B, LOC100023149, LOC100023204, LOC100023235, ALOX15, ALOX12B, ALOX5, LOC100013359, LOC100013399, LOC100013494, LOC103106467, CYP2U1, F6UHQ4_MONDO, PTGS1, ALOX12, LOC100015867, LOC100026569, PLA2G2C, LOC100015831
Lipoxygenase, and Fatty acids: LOC100023663, LOC100023149, LOC100023204, LOC100023235, ALOX15, ALOX12B, ALOX5, LOC100013359, LOC100013399, LOC100013494, CYP2U1, PTGS1, ALOX12, LOC100015867, LOC100026569, LOC100015831
Fatty acids, and Miscellaneous substrates: LOC100023663, LOC100023149, LOC100023204, LOC100013399, LOC100013494, CYP2U1
Lipoxygenase: ALOX15, ALOX12B, ALOX5, LOC100015867, LOC100015831
1-alkyl-2-acetylglycerophosphocholine esterase complex, and Platelet-activating factor acetylhydrolase-like, eukaryote: PAFAH2, PLA2G7, PAFAH1B3, PAFAH1B1, PAFAH1B2
Synthesis of Prostaglandins (PG) and Thromboxanes (TX): PTGES2, PRXL2B, PTGS2, TBXAS1, PTGIS, ENSMODP00000044892, PTGES
Calcium-independent phospholipase A2 activity, and Cyclin, N-terminal domain: PLA2G2F, PNPLA8, F6SJI0_MONDO, CNTD1, ENSMODP00000055144
Sphingolipid metabolism, and Serine C-palmitoyltransferase complex: ACER1, ENPP7, CERS1, ACER2, LOC100025505, FUT1, LOC100025736, LOC100025782, F7BHJ2_MONDO, SPTLC3, ISM1, SMPD3, ACER3, KDSR, SPTLC2, UGCG, F6U1F7_MONDO, SGPL1, SGPP1, CERKL, ORMDL3, LOC100616785, CERK, PASK, F6YPZ7_MONDO, GBA, SMPD1, CERS2, FUT10, SPTSSB, SGPP2, F6XWD9_MONDO, CERS6, GALC, SGMS2, ENSMODP00000041875, SPHK1, SPTSSA, DEGS2, LOC103102488, LOC100025667, ASAH2, GBA2, CMYA5, ORMDL1, ASAH1, SGMS1, SPTLC1, ENSMODP00000059375
Sphingolipid metabolism, and Serine C-palmitoyltransferase complex: ACER1, ENPP7, CERS1, ACER2, LOC100025505, LOC100025736, LOC100025782, SPTLC3, ISM1, SMPD3, ACER3, KDSR, SPTLC2, UGCG, F6U1F7_MONDO, SGPL1, SGPP1, CERKL, ORMDL3, LOC100616785, CERK, F6YPZ7_MONDO, GBA, SMPD1, CERS2, SPTSSB, SGPP2, F6XWD9_MONDO, CERS6, GALC, SGMS2, SPHK1, SPTSSA, DEGS2, LOC100025667, ASAH2, GBA2, ORMDL1, ASAH1, SGMS1, SPTLC1
Sphingolipid metabolism: ACER1, ENPP7, CERS1, ACER2, LOC100025505, LOC100025736, LOC100025782, SMPD3, ACER3, UGCG, F6U1F7_MONDO, SGPL1, SGPP1, CERKL, CERK, F6YPZ7_MONDO, GBA, SMPD1, CERS2, SGPP2, F6XWD9_MONDO, CERS6, GALC, SGMS2, SPHK1, DEGS2, LOC100025667, ASAH2, GBA2, ASAH1, SGMS1
Sphingolipid metabolism: ACER1, ENPP7, ACER2, LOC100025505, LOC100025782, SMPD3, ACER3, UGCG, F6U1F7_MONDO, SGPL1, SGPP1, CERK, GBA, SMPD1, CERS2, SGPP2, CERS6, GALC, SGMS2, SPHK1, DEGS2, LOC100025667, ASAH2, GBA2, ASAH1, SGMS1
Sphingolipid metabolism: ACER1, ENPP7, ACER2, SMPD3, UGCG, F6U1F7_MONDO, CERK, GBA, SMPD1, CERS6, GALC, SGMS2, DEGS2, ASAH2, GBA2, ASAH1, SGMS1
Ceramidase activity, and Glucosylceramide metabolic process: ACER1, ACER2, UGCG, CERK, GBA, SMPD1, SGMS2, DEGS2, ASAH2, GBA2, ASAH1
Mixed, incl. Ceramidase, and Sphingolipid metabolism: ACER1, ACER2, UGCG, CERK, DEGS2, ASAH2
sphingosine-1-phosphate phosphatase activity, and Ceramidase: ACER3, SGPL1, SGPP1, SGPP2, SPHK1
Serine C-palmitoyltransferase complex: SPTLC3, KDSR, SPTLC2, ORMDL3, LOC100616785, SPTSSB, SPTLC1
Chromosome passenger complex: AURKA, TPX2, INCENP, AURKB, ENSMODP00000055675, CDCA8
Glycosyl transferase family 11, and Alpha-(1, 3)-fucosyltransferase, metazoan: FUT1, PASK, FUT10, ENSMODP00000041875, CMYA5
Fatty acid elongation, and Fatty acid desaturase: CLPTM1L, HACD4, TMEM43, FADS3, TTC9B, F6XSN1_MONDO, ENDOU, ABLIM1, SCD, ELOVL1, ELOVL3, SCD5, ELOVL6-2, MYMK, HACD2, ELOVL4, ELOVL5, ELOVL7, HSD17B12, TECRL, PAMR1, HACD3, ELOVL6, ENSMODP00000042255, SMPD4, HSDL1, CLPTM1, ELOVL2, LOC100032861, TECR, FADS1
Fatty acid elongation, and Fatty acid desaturase: HACD4, FADS3, TTC9B, F6XSN1_MONDO, SCD, ELOVL1, ELOVL3, SCD5, ELOVL6-2, HACD2, ELOVL4, ELOVL5, ELOVL7, HSD17B12, TECRL, HACD3, HSDL1, ELOVL2, LOC100032861, TECR, FADS1
Biosynthesis of unsaturated fatty acids: HACD4, FADS3, SCD, ELOVL1, ELOVL3, SCD5, ELOVL6-2, HACD2, ELOVL4, ELOVL5, ELOVL7, HSD17B12, ELOVL2, LOC100032861, TECR, FADS1
Biosynthesis of unsaturated fatty acids: HACD4, SCD, SCD5, ELOVL6-2, HACD2, ELOVL4, HSD17B12, ELOVL2, LOC100032861, TECR, FADS1
Very-long-chain enoyl-CoA reductase activity, and Protein-tyrosine phosphatase-like, PTPLA: HACD4, HACD2, HSD17B12, LOC100032861, TECR
Linoleic acid (LA) metabolism: FADS3, ELOVL1, ELOVL3, ELOVL5, ELOVL7
Protein-tyrosine phosphatase-like, PTPLA, and Tetratricopeptide repeat: TTC9B, F6XSN1_MONDO, TECRL, HACD3, HSDL1
Mixed, incl. Cleft lip and palate transmembrane 1, and Putative adherens-junction anchoring domain: CLPTM1L, TMEM43, ENDOU, ABLIM1, PAMR1, SMPD4, CLPTM1
Centralspindlin complex, and Actomyosin contractile ring: RACGAP1, KIF23, ANLN, KIF20B, ECT2
NADH dehydrogenase complex: NDUFC1, LOC100030784, F6QXR2_MONDO, NDUFB7, NDUFA3, NDUFB6, PWWP3A, NDUFA6, NDUFA13, NDUFA10, NDUFA1, NDUFA2, NDUFB10, F7FY27_MONDO, NDUFAB1, NDUFA9, NDUFB11, NDUFA8, NDUFS3, NDUFV3, NDUFB5, NDUFV1, ND1, ND2, ND3, ND4, ND5, H9H824_MONDO, NDUFS5, NDUFA5, ENSMODP00000045796, NDUFS2, ENSMODP00000048018, NDUFV2, NDUFS1, NDUFB4, ENSMODP00000049308, NDUFC2, NDUFA7, NDUFB8, NDUFB9, ENSMODP00000053667, NDUFS4, NDUFS8, NDUFS7, LOC100029657, ENSMODP00000057883
NADH dehydrogenase complex: NDUFC1, LOC100030784, NDUFB7, NDUFA3, NDUFB6, PWWP3A, NDUFA6, NDUFA13, NDUFA10, NDUFA1, NDUFA2, NDUFB10, F7FY27_MONDO, NDUFAB1, NDUFA9, NDUFB11, NDUFA8, NDUFS3, NDUFV3, NDUFB5, NDUFV1, ND1, ND2, ND3, ND4, ND5, H9H824_MONDO, NDUFS5, NDUFA5, ENSMODP00000045796, NDUFS2, NDUFV2, NDUFS1, NDUFB4, NDUFC2, NDUFA7, NDUFB8, NDUFB9, ENSMODP00000053667, NDUFS4, NDUFS8, NDUFS7
NADH dehydrogenase complex: NDUFC1, LOC100030784, NDUFB7, NDUFA3, NDUFB6, NDUFA6, NDUFA13, NDUFA10, NDUFA1, NDUFA2, NDUFB10, NDUFAB1, NDUFA9, NDUFB11, NDUFA8, NDUFS3, NDUFV3, NDUFB5, NDUFV1, ND1, ND2, ND3, ND4, ND5, NDUFS5, NDUFS2, NDUFV2, NDUFS1, NDUFB4, NDUFC2, NDUFA7, NDUFB8, NDUFB9, ENSMODP00000053667, NDUFS4, NDUFS8, NDUFS7
NADH dehydrogenase complex: NDUFB7, NDUFA3, NDUFB6, NDUFA6, NDUFA13, NDUFA10, NDUFA2, NDUFB10, NDUFAB1, NDUFB11, NDUFA8, NDUFS3, NDUFV3, NDUFB5, NDUFV1, ND1, ND2, ND3, ND4, ND5, NDUFS5, NDUFS2, NDUFV2, NDUFS1, NDUFB4, NDUFC2, NDUFA7, NDUFB9, ENSMODP00000053667, NDUFS4, NDUFS8, NDUFS7
NADH dehydrogenase complex: NDUFB7, NDUFB6, NDUFA6, NDUFA13, NDUFA2, NDUFB10, NDUFAB1, NDUFB11, NDUFA8, NDUFS3, NDUFB5, NDUFV2, NDUFB4, NDUFC2, NDUFA7, NDUFB9, ENSMODP00000053667
NADH dehydrogenase complex: NDUFB7, NDUFA13, NDUFA2, NDUFB10, NDUFA8, NDUFS3, NDUFB5, NDUFV2, NDUFB9, ENSMODP00000053667
